# Two-component system - Hahella aquimaris
KEGG pathway hahh02020
Organism: Hahella aquimaris (Prokaryotes > Bacteria > other Gammaproteobacteria > Hahella)
The steps and any description are KEGG's general ones. This genome's genes are matched to them by orthology.
Class: Environmental Information Processing > Signal transduction

Interactions and regulation (reference wiring, genes placed by orthology)
* Key: -> activation, -| inhibition, => induced expression, =| repressed expression, --- binding, -+- dissociation, ..> indirect effect, -/- lost interaction, ... state change.
* Orthophosphate is linked to phoR (relation type not given)
* phoR -> phoB (phosphorylation)
* phoB => O5O45_31055 [ALP]
* Nitrate/Nitrite is linked to O5O45_07535 [narX] (relation type not given)
* O5O45_07535 [narX] -> narL/O5O45_23615 [narL] (phosphorylation)
* narL/O5O45_23615 [narL] => O5O45_07540 [narG]; narH; narJ; narI
* Magnesium cation is linked to O5O45_28440 [phoQ] (relation type not given)
* O5O45_28440 [phoQ] -> O5O45_28435 [phoP] (phosphorylation)
* Polymyxin B is linked to O5O45_28440 [phoQ] (relation type not given)
* O5O45_17575 [rstB]/O5O45_25940 [rstB]/O5O45_29970 [rstB] -> O5O45_17580 [rstA]/O5O45_25945 [rstA] (phosphorylation)
* csrA => O5O45_17365 [barA]
* O5O45_17365 [barA] -> uvrY (phosphorylation)
* Copper is linked to O5O45_09360 [cusS] (relation type not given)
* O5O45_09360 [cusS] -> O5O45_09355 [cusR] (phosphorylation)
* O5O45_09355 [cusR] => O5O45_13910 [cusC]; O5O45_11840 [cusB]; O5O45_11835 [cusA]
* O5O45_25035 [baeS] -> O5O45_25040 [baeR] (phosphorylation)
* L-Noradrenaline/L-Adrenaline -> O5O45_27550 [qseC]
* O5O45_27550 [qseC] -> O5O45_27555 [qseB] (phosphorylation)
* O5O45_27555 [qseB] => O5O45_03630 [fliC]/O5O45_03640 [fliC]/O5O45_25745 [fliC]; O5O45_02060 [fliA]; pomA group (pomA, motA, O5O45_02085 [motA], O5O45_25170 [motA])
* Potassium cation -> O5O45_06640 [kdpD]
* O5O45_06640 [kdpD] -> O5O45_06240 [kdpE] (phosphorylation)
* O5O45_18095 [tctE] -> O5O45_18090 [tctD] (phosphorylation)
* O5O45_18090 [tctD] => O5O45_18075 [tctA]; O5O45_18080 [tctB]; O5O45_16430 [tctC]/O5O45_18085 [tctC]/O5O45_18670 [tctC]
* Nitrogen is linked to glnL (relation type not given)
* glnL -> ntrC (phosphorylation)
* ntrC => glnA/O5O45_22455 [glnA]/O5O45_28670 [glnA]
* Succinate/(S)-Malate/L-Aspartate is linked to O5O45_23845 [dctB] (relation type not given)
* O5O45_23845 [dctB] -> O5O45_21580 [dctD]/O5O45_23840 [dctD] (phosphorylation)
* O5O45_30530 [pilS] -> the complex of O5O45_30525 [pilR] + O5O45_01375 [rpoN] (phosphorylation)
* the complex of O5O45_30525 [pilR] + O5O45_01375 [rpoN] => O5O45_25875 [pilA]
* L-Noradrenaline/L-Adrenaline is linked to O5O45_27550 [qseC] (relation type not given)
* O5O45_27550 [qseC] -> O5O45_18990 [glrK]/O5O45_27365 [glrK] (indirect effect)
* O5O45_18990 [glrK]/O5O45_27365 [glrK] -> the complex of O5O45_19000 [glrR]/O5O45_27355 [glrR] + O5O45_01375 [rpoN] (phosphorylation)
* the complex of O5O45_23105 [pilJ] + O5O45_23115 [chpA] + O5O45_23100 [pilI] -> pilG; pilH/O5O45_31045 [pilH] (phosphorylation)
* the complex of O5O45_02075 [cheA] group (O5O45_02075 [cheA], O5O45_08320 [cheA], O5O45_08940 [cheA], O5O45_23450 [cheA]) + O5O45_11005 [aer] group (O5O45_11005 [aer], O5O45_24165 [aer], O5O45_02995 [mcp], O5O45_03370 [mcp], O5O45_03470 [mcp], O5O45_03700 [mcp], O5O45_08745 [mcp], O5O45_08945 [mcp], O5O45_10380 [mcp], O5O45_10780 [mcp], O5O45_11035 [mcp], O5O45_11670 [mcp], O5O45_13725 [mcp], O5O45_14765 [mcp], O5O45_16730 [mcp], O5O45_16775 [mcp], O5O45_16820 [mcp], O5O45_17605 [mcp], O5O45_18035 [mcp], O5O45_23430 [mcp], O5O45_23435 [mcp], O5O45_23440 [mcp], O5O45_23480 [mcp], O5O45_24945 [mcp], O5O45_26590 [mcp], O5O45_28770 [mcp]) + O5O45_02100 [cheW] group (O5O45_02100 [cheW], O5O45_02105 [cheW], O5O45_08300 [cheW], O5O45_08310 [cheW], O5O45_08950 [cheW], O5O45_23425 [cheW], O5O45_23445 [cheW]) -> cheY/O5O45_08930 [cheY]/O5O45_23455 [cheY]; cheB group (cheB, O5O45_08965 [cheB], O5O45_23405 [cheB], O5O45_10470 [cheBR]); O5O45_03905 [cheV]/O5O45_04115 [cheV] (phosphorylation)
* cheB group -| O5O45_11005 [aer] group (demethylation)
* O5O45_04120 [cheR] group (O5O45_04120 [cheR], O5O45_08305 [cheR], O5O45_08955 [cheR], O5O45_23415 [cheR], O5O45_10470 [cheBR]) -> O5O45_11005 [aer] group (methylation)
* O5O45_23115 [chpA] -> O5O45_23120 [chpB] (phosphorylation)
* O5O45_23120 [chpB] -| O5O45_23105 [pilJ] (demethylation)
* O5O45_23110 [pilK] -> O5O45_23105 [pilJ] (methylation)
* O5O45_19650 [dpiA] => O5O45_09780 [citE]
* O5O45_23990 [algZ] -> O5O45_23995 [algR] (phosphorylation)
* Oxygen is linked to O5O45_01845 [fixL] (relation type not given)
* O5O45_01845 [fixL] -> O5O45_02150 [fixJ] (phosphorylation)
* O5O45_01940 [flrA] => O5O45_01945 [flrB]
* O5O45_01945 [flrB] -> O5O45_01950 [flrC] (phosphorylation)
* O5O45_01375 [rpoN] => O5O45_01945 [flrB]
* O5O45_19180 [regB] -> O5O45_19175 [regA] (phosphorylation)
* O5O45_19175 [regA] => petA; O5O45_30685 [CYTB]; O5O45_30690 [CYC1]; ccoN; ccoO; O5O45_05215 [ccoQ]; ccoP; O5O45_20630 [cydA]/O5O45_22615 [cydA]; cydB/O5O45_22620 [cydB]; cydX
* O5O45_05335 [sagS] -> O5O45_01995 [hptB] (phosphorylation)
* O5O45_01995 [hptB] -> O5O45_01990 [hsbR]/O5O45_23470 [hsbR] (phosphorylation)
* O5O45_01990 [hsbR]/O5O45_23470 [hsbR] -| O5O45_01985 [hsbA]/O5O45_11690 [hsbA]/O5O45_23475 [hsbA] (phosphorylation)
* O5O45_01985 [hsbA]/O5O45_11690 [hsbA]/O5O45_23475 [hsbA] -| flgM
* flgM -| O5O45_02060 [fliA]
* O5O45_07940 [two-component system, sensor histidine kinase] -> O5O45_01995 [hptB] (phosphorylation)
* O5O45_02425 [two-component system, sensor histidine kinase]/O5O45_18065 [two-component system, sensor histidine kinase] -> O5O45_01995 [hptB] (phosphorylation)

Genes
* phoR (O5O45_22270): phosphate regulon sensor histidine kinase PhoR [K07636; EC 2.7.13.3]
* phoB (O5O45_22265): phosphate regulon transcriptional regulator PhoB [K07657]
* O5O45_31055: alkaline phosphatase [K01077; EC 3.1.3.1]
* O5O45_03465: alkaline phosphatase D family protein [K01113; EC 3.1.3.1]
* O5O45_20415: alkaline phosphatase D family protein [K01113; EC 3.1.3.1]
* O5O45_22375: phosphate ABC transporter substrate-binding protein PstS family protein [K02040]
* O5O45_24805: substrate-binding domain-containing protein [K02040]
* O5O45_28440: ATP-binding protein [K07637; EC 2.7.13.3]
* O5O45_28435: response regulator transcription factor [K07660]
* O5O45_17575: ATP-binding protein [K07639; EC 2.7.13.3]
* O5O45_25940: ATP-binding protein [K07639; EC 2.7.13.3]
* O5O45_29970: ATP-binding protein [K07639; EC 2.7.13.3]
* O5O45_17580: response regulator [K07661]
* O5O45_25945: response regulator transcription factor [K07661]
* O5O45_17400: DegQ family serine endoprotease [K04771; EC 3.4.21.107]
* O5O45_20750: DegQ family serine endoprotease [K04771; EC 3.4.21.107]
* O5O45_25035: ATP-binding protein [K07642; EC 2.7.13.3]
* O5O45_25040: response regulator [K07664]
* O5O45_09360: heavy metal sensor histidine kinase [K07644; EC 2.7.13.3]
* O5O45_09355: heavy metal response regulator transcription factor [K07665]
* O5O45_13910: TolC family protein [K07796]
* O5O45_11840: efflux RND transporter periplasmic adaptor subunit [K07798]
* O5O45_11835: efflux RND transporter permease subunit [K07787]
* O5O45_27550: ATP-binding protein [K07645; EC 2.7.13.3]
* O5O45_27555: response regulator transcription factor [K07666]
* O5O45_03630: flagellin [K02406]
* O5O45_03640: flagellin [K02406]
* O5O45_25745: flagellin [K02406]
* O5O45_02060: RNA polymerase sigma factor FliA [K02405]
* pomA (O5O45_30870): flagellar motor protein PomA [K02556]
* motA (O5O45_01050): flagellar motor stator protein MotA [K02556]
* O5O45_02085: flagellar motor protein [K02556]
* O5O45_25170: MotA/TolQ/ExbB proton channel family protein [K02556]
* O5O45_06640: DUF4118 domain-containing protein [K07646; EC 2.7.13.3]
* O5O45_06240: response regulator transcription factor [K07667]
* O5O45_18095: sensor histidine kinase N-terminal domain-containing protein [K07649; EC 2.7.13.3]
* O5O45_18090: response regulator transcription factor [K07774]
* O5O45_18075: tripartite tricarboxylate transporter permease [K07793]
* O5O45_18080: tripartite tricarboxylate transporter TctB family protein [K07794]
* O5O45_16430: tripartite tricarboxylate transporter substrate-binding protein [K07795]
* O5O45_18085: tripartite tricarboxylate transporter substrate-binding protein [K07795]
* O5O45_18670: tripartite tricarboxylate transporter substrate-binding protein [K07795]
* O5O45_25095: COX15/CtaA family protein [K02259; EC 1.17.99.9]
* dnaA (O5O45_25350): chromosomal replication initiator protein DnaA [K02313]
* pdsS (O5O45_14895): proteobacterial dedicated sortase system histidine kinase [K14980; EC 2.7.13.3]
* O5O45_19650: hypothetical protein [K07702]
* O5O45_09780: CoA ester lyase [K01644; EC 4.1.3.34]
* O5O45_23990: sensor histidine kinase [K08082; EC 2.7.13.3]
* O5O45_23995: LytTR family DNA-binding domain-containing protein [K08083]
* O5O45_07535: HAMP domain-containing protein [K07673; EC 2.7.13.3]
* narL (O5O45_07500): two-component system response regulator NarL [K07684]
* O5O45_23615: response regulator transcription factor [K07684]
* O5O45_07540: nitrate reductase subunit alpha [K00370; EC 1.7.5.1, 1.7.99.-]
* narH (O5O45_07545): nitrate reductase subunit beta [K00371; EC 1.7.5.1, 1.7.99.-]
* narI (O5O45_07555): respiratory nitrate reductase subunit gamma [K00374; EC 1.7.5.1, 1.7.99.-]
* narJ (O5O45_07550): nitrate reductase molybdenum cofactor assembly chaperone [K00373]
* O5O45_17365: response regulator [K07678; EC 2.7.13.3]
* uvrY (O5O45_07400): UvrY/SirA/GacA family response regulator transcription factor [K07689]
* csrA (O5O45_01900): carbon storage regulator CsrA [K03563]
* O5O45_10415: fatty acid desaturase [K10255; EC 1.14.19.23, 1.14.19.45]
* O5O45_01670: [protein-PII] uridylyltransferase [K00990; EC 2.7.7.59]
* glnL (O5O45_21120): nitrogen regulation protein NR(II) [K07708; EC 2.7.13.3]
* ntrC (O5O45_21125): nitrogen regulation protein NR(I) [K07712]
* glnA (O5O45_21110): glutamate--ammonia ligase [K01915; EC 6.3.1.2]
* O5O45_22455: glutamine synthetase [K01915; EC 6.3.1.2]
* O5O45_28670: glutamine synthetase [K01915; EC 6.3.1.2]
* O5O45_01475: acetyl-CoA C-acyltransferase [K00626; EC 2.3.1.9]
* O5O45_16080: acetyl-CoA C-acetyltransferase [K00626; EC 2.3.1.9]
* O5O45_19325: acetyl-CoA C-acetyltransferase [K00626; EC 2.3.1.9]
* O5O45_23845: ATP-binding protein [K10125; EC 2.7.13.3]
* O5O45_21580: sigma-54 dependent transcriptional regulator [K10126]
* O5O45_23840: sigma-54 dependent transcriptional regulator [K10126]
* O5O45_30530: ATP-binding protein [K02668; EC 2.7.13.3]
* O5O45_30525: sigma-54 dependent transcriptional regulator [K02667]
* O5O45_01375: RNA polymerase factor sigma-54 [K03092]
* O5O45_25875: pilin [K02650]
* O5O45_18990: HAMP domain-containing sensor histidine kinase [K07711; EC 2.7.13.3]
* O5O45_27365: HAMP domain-containing sensor histidine kinase [K07711; EC 2.7.13.3]
* O5O45_19000: sigma 54-interacting transcriptional regulator [K07715]
* O5O45_27355: sigma 54-interacting transcriptional regulator [K07715]
* O5O45_04120: protein-glutamate O-methyltransferase CheR [K00575; EC 2.1.1.80]
* O5O45_08305: CheR family methyltransferase [K00575; EC 2.1.1.80]
* O5O45_08955: protein-glutamate O-methyltransferase CheR [K00575; EC 2.1.1.80]
* O5O45_23415: protein-glutamate O-methyltransferase CheR [K00575; EC 2.1.1.80]
* O5O45_10470: CheR family methyltransferase [K13924; EC 2.1.1.80, 3.1.1.61]
* O5O45_02995: methyl-accepting chemotaxis protein [K03406]
* O5O45_03370: methyl-accepting chemotaxis protein [K03406]
* O5O45_03470: methyl-accepting chemotaxis protein [K03406]
* O5O45_03700: methyl-accepting chemotaxis protein [K03406]
* O5O45_08745: methyl-accepting chemotaxis protein [K03406]
* O5O45_08945: methyl-accepting chemotaxis protein [K03406]
* O5O45_10380: methyl-accepting chemotaxis protein [K03406]
* O5O45_10780: methyl-accepting chemotaxis protein [K03406]
* O5O45_11035: PAS domain-containing methyl-accepting chemotaxis protein [K03406]
* O5O45_11670: CHASE3 domain-containing protein [K03406]
* O5O45_13725: methyl-accepting chemotaxis protein [K03406]
* O5O45_14765: methyl-accepting chemotaxis protein [K03406]
* O5O45_16730: methyl-accepting chemotaxis protein [K03406]
* O5O45_16775: methyl-accepting chemotaxis protein [K03406]
* O5O45_16820: methyl-accepting chemotaxis protein [K03406]
* O5O45_17605: methyl-accepting chemotaxis protein [K03406]
* O5O45_18035: methyl-accepting chemotaxis protein [K03406]
* O5O45_23430: methyl-accepting chemotaxis protein [K03406]
* O5O45_23435: methyl-accepting chemotaxis protein [K03406]
* O5O45_23440: methyl-accepting chemotaxis protein [K03406]
* O5O45_23480: methyl-accepting chemotaxis protein [K03406]
* O5O45_24945: methyl-accepting chemotaxis protein [K03406]
* O5O45_26590: methyl-accepting chemotaxis protein [K03406]
* O5O45_28770: methyl-accepting chemotaxis protein [K03406]
* O5O45_11005: PAS domain-containing methyl-accepting chemotaxis protein [K03776]
* O5O45_24165: PAS domain-containing methyl-accepting chemotaxis protein [K03776]
* O5O45_02100: chemotaxis protein CheW [K03408]
* O5O45_02105: chemotaxis protein CheW [K03408]
* O5O45_08300: chemotaxis protein CheW [K03408]
* O5O45_08310: chemotaxis protein CheW [K03408]
* O5O45_08950: chemotaxis protein CheW [K03408]
* O5O45_23425: chemotaxis protein CheW [K03408]
* O5O45_23445: chemotaxis protein CheW [K03408]
* O5O45_02075: chemotaxis protein CheA [K03407; EC 2.7.13.3]
* O5O45_08320: response regulator [K03407; EC 2.7.13.3]
* O5O45_08940: chemotaxis protein CheA [K03407; EC 2.7.13.3]
* O5O45_23450: chemotaxis protein CheA [K03407; EC 2.7.13.3]
* cheY (O5O45_02065): chemotaxis response regulator CheY [K03413]
* O5O45_08930: response regulator [K03413]
* O5O45_23455: response regulator [K03413]
* cheB (O5O45_02080): chemotaxis-specific protein-glutamate methyltransferase CheB [K03412; EC 3.1.1.61, 3.5.1.44]
* cheB (O5O45_08325): chemotaxis-specific protein-glutamate methyltransferase CheB [K03412; EC 3.1.1.61, 3.5.1.44]
* O5O45_08965: chemotaxis response regulator protein-glutamate methylesterase [K03412; EC 3.1.1.61, 3.5.1.44]
* O5O45_23405: chemotaxis response regulator protein-glutamate methylesterase [K03412; EC 3.1.1.61, 3.5.1.44]
* O5O45_03905: chemotaxis protein CheV [K03415]
* O5O45_04115: chemotaxis protein CheV [K03415]
* O5O45_23110: CheR family methyltransferase [K02661]
* O5O45_23105: methyl-accepting chemotaxis protein [K02660]
* O5O45_23100: chemotaxis protein CheW [K02659]
* O5O45_23115: Hpt domain-containing protein [K06596]
* pilG (O5O45_23090): twitching motility response regulator PilG [K02657]
* O5O45_31045: response regulator [K02658]
* pilH (O5O45_23095): twitching motility response regulator PilH [K02658]
* O5O45_23120: chemotaxis protein CheB [K06597]
* O5O45_23125: chemotaxis protein CheW [K06598]
* O5O45_14500: response regulator [K11443]
* O5O45_27620: TRAP transporter substrate-binding protein [K11688]
* O5O45_27615: TRAP transporter small permease [K11689]
* O5O45_28345: TRAP transporter large permease subunit [K11690]
* O5O45_27610: TRAP transporter large permease subunit [K11690]
* O5O45_01845: response regulator [K14986; EC 2.7.13.3]
* O5O45_02150: response regulator [K14987]
* O5O45_01940: sigma-54 dependent transcriptional regulator [K10941]
* O5O45_01945: ATP-binding protein [K10942; EC 2.7.13.3]
* O5O45_01950: sigma-54 dependent transcriptional regulator [K10943]
* O5O45_04440: Crp/Fnr family transcriptional regulator [K10914]
* O5O45_11770: Crp/Fnr family transcriptional regulator [K10914]
* crp (O5O45_29545): cAMP-activated global transcriptional regulator CRP [K10914]
* O5O45_25630: glutaminase [K01425; EC 3.5.1.2]
* O5O45_19180: ATP-binding protein [K15011; EC 2.7.13.3]
* O5O45_19175: response regulator [K15012]
* petA (O5O45_30680): ubiquinol-cytochrome c reductase iron-sulfur subunit [K00411; EC 7.1.1.8]
* O5O45_30685: cytochrome bc complex cytochrome b subunit [K00412]
* O5O45_30690: cytochrome c1 [K00413]
* ccoN (O5O45_05225): cytochrome-c oxidase, cbb3-type subunit I [K00404; EC 7.1.1.9]
* ccoO (O5O45_05220): cytochrome-c oxidase, cbb3-type subunit II [K00405]
* O5O45_05215: cbb3-type cytochrome c oxidase subunit 3 [K00407]
* ccoP (O5O45_05210): cytochrome-c oxidase, cbb3-type subunit III [K00406]
* O5O45_20630: cytochrome ubiquinol oxidase subunit I [K00425; EC 7.1.1.7]
* O5O45_22615: cytochrome ubiquinol oxidase subunit I [K00425; EC 7.1.1.7]
* cydB (O5O45_20635): cytochrome d ubiquinol oxidase subunit II [K00426; EC 7.1.1.7]
* O5O45_22620: cytochrome d ubiquinol oxidase subunit II [K00426; EC 7.1.1.7]
* cydX (O5O45_20640): cytochrome bd-I oxidase subunit CydX [K00424; EC 7.1.1.7]
* O5O45_30185: TolC family outer membrane protein [K12340]
* O5O45_05890: SLBB domain-containing protein [K01991]
* epsE (O5O45_10640): polysaccharide export protein EpsE [K01991]
* O5O45_13190: polysaccharide export protein [K01991]
* O5O45_13145: hypothetical protein [K25307; EC 3.1.3.48]
* O5O45_13230: low molecular weight protein-tyrosine-phosphatase [K25307; EC 3.1.3.48]
* O5O45_06245: glycoside hydrolase family 9 protein [K01179; EC 3.2.1.4]
* O5O45_07980: carbohydrate-binding protein [K01179; EC 3.2.1.4]
* O5O45_24940: glycoside hydrolase family 9 protein [K01179; EC 3.2.1.4]
* O5O45_24935: glycoside hydrolase family 6 protein [K19668; EC 3.2.1.91]
* O5O45_05335: ATP-binding protein [K20973; EC 2.7.13.3]
* O5O45_07940: ATP-binding protein [K20974; EC 2.7.13.3]
* O5O45_02425: hybrid sensor histidine kinase/response regulator [K20975; EC 2.7.13.3]
* O5O45_18065: hybrid sensor histidine kinase/response regulator [K20975; EC 2.7.13.3]
* O5O45_01995: Hpt domain-containing protein [K20976]
* O5O45_01990: SpoIIE family protein phosphatase [K20977]
* O5O45_23470: SpoIIE family protein phosphatase [K20977]
* O5O45_01985: STAS domain-containing protein [K20978]
* O5O45_11690: STAS domain-containing protein [K20978]
* O5O45_23475: STAS domain-containing protein [K20978]
* flgM (O5O45_04105): flagellar biosynthesis anti-sigma factor FlgM [K02398]
